Biotin biosynthesis in Pseudobdellovibrio exovorus JSS

Genome GCF_000348725.1 (Bdellovibrionota); 2 of 8 orthologous groups present.

- UbiE, Ubiquinone/menaquinone biosynthesis C-methylase UbiE/MenG (COG2226): A11Q_RS02395 (WP_015469191.1, 237 aa), A11Q_RS05710 (WP_015469843.1, 231 aa), A11Q_RS06590 (WP_015470016.1, 270 aa)
- BirA2, Biotin-protein ligase (COG0340; EC 6.3.4.15): A11Q_RS09195 (WP_015470534.1, 250 aa)
  biotin + L-lysyl-[protein] + ATP = N(6)-biotinyl-L-lysyl-[protein] + AMP + diphosphate + H(+)
Not found in this genome: CypX (COG2124), BioW (COG1424), BioF (COG0156), BioA (COG0161), BioD (COG0132), BioB (COG0502)
